Organism: Secale cereale
Source: MapMan bin assignment (PLAZA 5.0)

Genes assigned to this bin (2):
- GWHGASIY007315
- GWHGASIY003302

MapMan bin: Cytoskeleton organisation > plastid movement > WEB1-PMI2 actin filament reorganisation complex > component WEB1
Identifier: 20.5.7.1
Parent bin: Cytoskeleton organisation > plastid movement > WEB1-PMI2 actin filament reorganisation complex
